L-cysteine biosynthesis in Camellia sinensis

Class: Amino-acid biosynthesis. Proteins placed by automatic annotation (unreviewed entries).

Other members. Genes: HYC85_028126 (A0A7J7FUB9), HYC85_017540 (A0A7J7GRQ2), HYC85_015086 (A0A7J7H8D3), HYC85_015078 (A0A7J7HA70), HYC85_011548 (A0A7J7HAA5), HYC85_005292 (A0A7J7I094)
